Gut microbiome atlas model msp_0717: Riboflavin metabolism
Organism: unclassified Ruminococcus (metagenomic species pangenome msp_0717)
10 reactions.
The model file names no subsystems; reactions are grouped by the subsystem or pathway that their identifiers have in BiGG, VMH, KEGG or MetaCyc, so a group may be only a fragment of its pathway.

- 3 H2O + GTP => PPi + Formate + H+ + 2,5-Diamino-6-(5'-phosphoribosylamino)-4-pyrimidineone in the cytosol. GTP 7,8-8,9-dihydrolase (pyrophosphate-forming) (EC 3.5.4.25), no gene assigned.
- H2O + H+ + 2,5-Diamino-6-(5'-phosphoribosylamino)-4-pyrimidineone => NH3 + 5-Amino-6--5-phosphoribosylaminouracil in the cytosol. 2,5-Diamino-6-hydroxy-4-(5-phosphoribosylamino)-pyrimidine (EC 3.5.4.26), no gene assigned.
- NADPH + H+ + 5-Amino-6--5-phosphoribosylaminouracil => NADP + 5-Amino-6--5-phosphoribitylaminouracil in the cytosol. 5-amino-6-(5-phosphoribitylamino)uracil:NADP+ 1'-oxidoreductase (EC 1.1.1.193), no gene assigned.
- H2O + 5-Amino-6--5-phosphoribitylaminouracil => Phosphate + H+ + 4--1-D-Ribitylamino-5-aminouracil in the cytosol. pyrimidine phosphatase (EC 3.1.3.-), no gene assigned.
- 4--1-D-Ribitylamino-5-aminouracil + 3-4-dihydroxy-2-butanone4-phosphate <=> 2 H2O + Phosphate + H+ + 6-7-Dimethyl-8--1-D-ribityllumazine in the cytosol. 6,7-Dimethyl-8-(1-D-ribityl)lumazine:6,7-dimethyl-8-(1-D-ribityl) (EC 2.5.1.9), no gene assigned.
- 2 6-7-Dimethyl-8--1-D-ribityllumazine => Riboflavin + 4--1-D-Ribitylamino-5-aminouracil in the cytosol. 6,7-Dimethyl-8-(1-D-ribityl)lumazine:6,7-dimethyl-8-(1-D-ribityl) (EC 2.5.1.9), no gene assigned.
- ATP + Riboflavin => ADP + FMN in the cytosol. ATP:riboflavin 5'-phosphotransferase (EC 2.7.1.26), no gene assigned.
- ATP + FMN => PPi + FAD in the cytosol. ATP:FMN adenylyltransferase (EC 2.7.7.2), no gene assigned.
- H2O + FMN => Phosphate + H+ + Riboflavin in the cytosol. Riboflavin-5-phosphate phosphohydrolase (acid optimum) (EC 3.1.3.2), no gene assigned.
- D-Ribulose5-phosphate => Formate + H+ + 3-4-dihydroxy-2-butanone4-phosphate in the cytosol. 3,4-Dihydroxy-2-butanone 4-phosphate synthase (EC 4.1.99.12), no gene assigned.